Organism: Vibrio inusitatus NBRC 102082. Proteins placed by automatic annotation (unreviewed entries).

Sub-pathway: 5-aminolevulinate from L-glutamyl-tRNA(Glu)
Step 1 of 2: glutamyl-tRNA reductase (EC 1.2.1.70). Genes: hemA (VIN01S_23260, A0A4Y3HXU9)
  (S)-4-amino-5-oxopentanoate + tRNA(Glu) + NADP(+) = L-glutamyl-tRNA(Glu) + NADPH + H(+) [RHEA:12344]
Step 2 of 2: glutamate-1-semialdehyde 2,1-aminomutase (EC 5.4.3.8). Genes: hemL (VIN01S_35550, A0A4Y3I0F1)
  (S)-4-amino-5-oxopentanoate = 5-aminolevulinate [RHEA:14265]

Sub-pathway: coproporphyrinogen-III from 5-aminolevulinate
Step 1 of 4: porphobilinogen synthase (EC 4.2.1.24). Genes: VIN01S_20640 (A0A4Y3HX08)
  2 5-aminolevulinate = porphobilinogen + 2 H2O + H(+) [RHEA:24064]
Step 2 of 4: hydroxymethylbilane synthase (EC 2.5.1.61). Genes: hemC (VIN01S_20110, A0A4Y3HVX6)
  4 porphobilinogen + H2O = hydroxymethylbilane + 4 NH4(+) [RHEA:13185]
Step 3 of 4: uroporphyrinogen-III synthase (EC 4.2.1.75). Genes: hemD (VIN01S_20100, A0A4Y3HVS5)
  hydroxymethylbilane = uroporphyrinogen III + H2O [RHEA:18965]
Step 4 of 4: uroporphyrinogen decarboxylase (EC 4.1.1.37). Genes: hemE (VIN01S_29020, A0A4Y3HYK6)
  uroporphyrinogen III + 4 H(+) = coproporphyrinogen III + 4 CO2 [RHEA:19865]

Sub-pathway: protoporphyrinogen-IX from coproporphyrinogen-III (AdoMet route)
Step 1 of 1: coproporphyrinogen dehydrogenase (EC 1.3.98.3). Genes: VIN01S_20720 (A0A4Y3HW70)
  coproporphyrinogen III + 2 S-adenosyl-L-methionine = protoporphyrinogen IX + 2 5'-deoxyadenosine + 2 L-methionine + 2 CO2 [RHEA:15425]

Sub-pathway: protoporphyrinogen-IX from coproporphyrinogen-III (O2 route)
Step 1 of 1: coproporphyrinogen oxidase (EC 1.3.3.3). Genes: hemF (VIN01S_33420, A0A4Y3HZV1)
  coproporphyrinogen III + O2 + 2 H(+) = protoporphyrinogen IX + 2 CO2 + 2 H2O [RHEA:18257]

Sub-pathway: protoporphyrin-IX from protoporphyrinogen-IX
Step 1 of 1: protoporphyrinogen IX dehydrogenase (quinone) (EC 1.3.5.3). Genes: hemG (VIN01S_34100, A0A4Y3HZM6)
  protoporphyrinogen IX + 3 a menaquinone = protoporphyrin IX + 3 a menaquinol [RHEA:27409]
  protoporphyrinogen IX + 3 a quinone = protoporphyrin IX + 3 a quinol [RHEA:65032]
  protoporphyrinogen IX + 3 a ubiquinone = protoporphyrin IX + 3 a ubiquinol [RHEA:63936]

Pathway: protoporphyrin-IX biosynthesis (porphyrin-containing compound metabolism) in Vibrio inusitatus NBRC 102082.
